Glycolysis / Gluconeogenesis - Serratia liquefaciens
KEGG pathway slq00010
Organism: Serratia liquefaciens (Prokaryotes > Bacteria > Enterobacteria > Serratia)
Genes are placed on KEGG's reference pathway by orthology. The organism may not use every step.
Only part of this genome's gene assignments is listed here.
Class: Metabolism > Carbohydrate metabolism

Glycolysis is the process of converting glucose into pyruvate and generating small amounts of ATP (energy) and NADH (reducing power). It is a central pathway that produces important precursor metabolites: six-carbon compounds of glucose-6P and fructose-6P and three-carbon compounds of glycerone-P, glyceraldehyde-3P, glycerate-3P, phosphoenolpyruvate, and pyruvate. Acetyl-CoA, another important precursor metabolite, is produced by oxidative decarboxylation of pyruvate. When the enzyme genes of this pathway are examined in completely sequenced genomes, the reaction steps of three-carbon compounds from glycerone-P to pyruvate form a conserved core module, which is found in almost all organisms and which sometimes contains operon structures in bacterial genomes. Gluconeogenesis is a synthesis pathway of glucose from noncarbohydrate precursors. It is essentially a reversal of glycolysis with minor variations of alternative paths.

## Glycolysis (Embden-Meyerhof pathway), glucose => pyruvate (module M00001, complete in this genome)
1) alpha-D-Glucose => alpha-D-Glucose 6-phosphate. ATP + alpha-D-Glucose <=> ADP + alpha-D-Glucose 6-phosphate (R01786, EC 2.7.1.2). Catalysed by glucokinase: glk (M495_17520).
2) alpha-D-Glucose 6-phosphate <=> D-Fructose 6-phosphate (R13199, EC 5.3.1.9). Catalysed by glucose-6-phosphate isomerase: pgi (M495_22545); glucose-6-phosphate isomerase, archaeal: M495_21495, M495_21500.
3) D-Fructose 6-phosphate => D-Fructose 1,6-bisphosphate. ATP + D-Fructose 6-phosphate <=> ADP + D-Fructose 1,6-bisphosphate (R00756, EC 2.7.1.11). Catalysed by 6-phosphofructokinase 1: M495_11235, M495_24125.
4) D-Fructose 1,6-bisphosphate <=> Glycerone phosphate + D-Glyceraldehyde 3-phosphate (R01068, EC 4.1.2.13). Catalysed by fructose-bisphosphate aldolase, class II: M495_04425, M495_11220, M495_20590; fructose-bisphosphate aldolase, class I: M495_18365.
5) Glycerone phosphate <=> D-Glyceraldehyde 3-phosphate. D-Glyceraldehyde 3-phosphate <=> Glycerone phosphate (R01015, EC 5.3.1.1). Catalysed by triosephosphate isomerase (TIM): M495_24115.
6) D-Glyceraldehyde 3-phosphate <=> 3-Phospho-D-glyceroyl phosphate. D-Glyceraldehyde 3-phosphate + Orthophosphate + NAD+ <=> 3-Phospho-D-glyceroyl phosphate + NADH + H+ (R01061, EC 1.2.1.12). Catalysed by glyceraldehyde 3-phosphate dehydrogenase (phosphorylating): M495_13680, M495_16010.
7) 3-Phospho-D-glyceroyl phosphate <=> 3-Phospho-D-glycerate. ATP + 3-Phospho-D-glycerate <=> ADP + 3-Phospho-D-glyceroyl phosphate (R01512, EC 2.7.2.3). Catalysed by phosphoglycerate kinase: M495_20595.
8) 3-Phospho-D-glycerate <=> 2-Phospho-D-glycerate. 2-Phospho-D-glycerate <=> 3-Phospho-D-glycerate (R01518, EC 5.4.2.11, 5.4.2.12). Catalysed by 2,3-bisphosphoglycerate-dependent phosphoglycerate mutase: gpmA (M495_05835); 2,3-bisphosphoglycerate-independent phosphoglycerate mutase: M495_24185; 2,3-bisphosphoglycerate-dependent phosphoglycerate mutase: M495_02750.
9) 2-Phospho-D-glycerate <=> Phosphoenolpyruvate. 2-Phospho-D-glycerate <=> Phosphoenolpyruvate + H2O (R00658, EC 4.2.1.11). Catalysed by enolase 1/2/3: eno (M495_03340).
10) Phosphoenolpyruvate => Pyruvate. ATP + Pyruvate <=> ADP + Phosphoenolpyruvate (R00200, EC 2.7.1.40). Catalysed by pyruvate kinase: M495_10850, M495_13905.

## Gluconeogenesis, oxaloacetate => fructose-6P (module M00003, complete in this genome)
1) Oxaloacetate => Phosphoenolpyruvate. ATP + Oxaloacetate <=> ADP + Phosphoenolpyruvate + CO2 (R00341, EC 4.1.1.49). Catalysed by phosphoenolpyruvate carboxykinase (ATP): M495_10165, M495_23285.
2) Phosphoenolpyruvate <=> 2-Phospho-D-glycerate. Reaction R00658 (eno), as in step 9 of module M00001.
3) 2-Phospho-D-glycerate <=> 3-Phospho-D-glycerate. Reaction R01518 (gpmA, M495_24185, M495_02750), as in step 8 of module M00001.
4) 3-Phospho-D-glycerate <=> 3-Phospho-D-glyceroyl phosphate. Reaction R01512 (M495_20595), as in step 7 of module M00001.
5) 3-Phospho-D-glyceroyl phosphate <=> D-Glyceraldehyde 3-phosphate. Reaction R01061 (M495_13680, M495_16010), as in step 6 of module M00001.
6) D-Glyceraldehyde 3-phosphate <=> Glycerone phosphate. Reaction R01015 (M495_24115), as in step 5 of module M00001.
7) Glycerone phosphate + D-Glyceraldehyde 3-phosphate <=> D-Fructose 1,6-bisphosphate. Reaction R01068 (M495_04425, M495_11220, M495_20590, M495_18365), as in step 4 of module M00001.
8) D-Fructose 1,6-bisphosphate => D-Fructose 6-phosphate. D-Fructose 1,6-bisphosphate + H2O <=> D-Fructose 6-phosphate + Orthophosphate (R00762, EC 3.1.3.11). Catalysed by fructose-1,6-bisphosphatase II: M495_24080; fructose-1,6-bisphosphatase I: M495_01645.

## Pyruvate oxidation, pyruvate => acetyl-CoA (module M00307, complete in this genome)
1) Pyruvate + Thiamin diphosphate => 2-(alpha-Hydroxyethyl)thiamine diphosphate. Pyruvate + Thiamin diphosphate <=> 2-(alpha-Hydroxyethyl)thiamine diphosphate + CO2 (R00014, EC 1.2.4.1). Catalysed by pyruvate dehydrogenase E1 component: aceE (M495_20910).
2) 2-(alpha-Hydroxyethyl)thiamine diphosphate + Enzyme N6-(lipoyl)lysine <=> [Dihydrolipoyllysine-residue acetyltransferase] S-acetyldihydrolipoyllysine + Thiamin diphosphate (R03270, EC 1.2.4.1). Catalysed by pyruvate dehydrogenase E1 component: aceE.
3) [Dihydrolipoyllysine-residue acetyltransferase] S-acetyldihydrolipoyllysine <=> Acetyl-CoA + Enzyme N6-(dihydrolipoyl)lysine. Acetyl-CoA + Enzyme N6-(dihydrolipoyl)lysine <=> CoA + [Dihydrolipoyllysine-residue acetyltransferase] S-acetyldihydrolipoyllysine (R02569, EC 2.3.1.12). Catalysed by pyruvate dehydrogenase E2 component (dihydrolipoyllysine-residue acetyltransferase): aceF (M495_20905).
- Alternative to steps 1-3: Pyruvate => Acetyl-CoA. Pyruvate + CoA + NAD+ <=> Acetyl-CoA + CO2 + NADH + H+ (R00209, EC 1.2.1.104). Catalysed by pyruvate dehydrogenase E1 component: aceE; dihydrolipoyl dehydrogenase: M495_20900, M495_23960; pyruvate dehydrogenase E2 component (dihydrolipoyllysine-residue acetyltransferase): aceF. Alternatively: 2 Reduced ferredoxin + Acetyl-CoA + CO2 + 2 H+ <=> 2 Oxidized ferredoxin + Pyruvate + CoA (R01196, EC 1.2.7.1). Catalysed by pyruvate-ferredoxin/flavodoxin oxidoreductase: M495_12970. Alternatively: Pyruvate + CoA + Oxidized flavodoxin <=> Acetyl-CoA + CO2 + Reduced flavodoxin (R10866, EC 1.2.8.1). Catalysed by pyruvate-ferredoxin/flavodoxin oxidoreductase: M495_12970.
4) Enzyme N6-(dihydrolipoyl)lysine <=> Enzyme N6-(lipoyl)lysine. Enzyme N6-(dihydrolipoyl)lysine + NAD+ <=> Enzyme N6-(lipoyl)lysine + NADH + H+ (R07618, EC 1.8.1.4). Catalysed by dihydrolipoyl dehydrogenase: M495_20900, M495_23960.

## Further reactions
- alpha-D-Glucose <=> beta-D-Glucose (R01602, EC 5.1.3.3). Catalysed by aldose 1-epimerase: galM (M495_05845), M495_21325.
- beta-D-Glucose => beta-D-Glucose 6-phosphate. ATP + beta-D-Glucose <=> ADP + beta-D-Glucose 6-phosphate (R01600, EC 2.7.1.2). Catalysed by glucokinase: glk.
- alpha-D-Glucose 6-phosphate <=> beta-D-Glucose 6-phosphate (R02739, EC 5.1.3.15, 5.3.1.9). Catalysed by glucose-6-phosphate 1-epimerase: M495_13685; glucose-6-phosphate isomerase: pgi; glucose-6-phosphate isomerase, archaeal: M495_21495, M495_21500.
- alpha-D-Glucose 6-phosphate <=> beta-D-Fructose 6-phosphate (R02740, EC 5.3.1.9). Catalysed by glucose-6-phosphate isomerase: pgi; glucose-6-phosphate isomerase, archaeal: M495_21495, M495_21500.
- Pyruvate <=> Phosphoenolpyruvate. ATP + Pyruvate + H2O <=> AMP + Phosphoenolpyruvate + Orthophosphate (R00199, EC 2.7.9.2). Catalysed by pyruvate, water dikinase: M495_10780.
- Acetate => Acetyl-CoA. ATP + Acetate + CoA <=> AMP + Diphosphate + Acetyl-CoA (R00235, EC 6.2.1.1). Catalysed by acetyl-CoA synthetase: M495_01225.
- Acetaldehyde <=> Acetate. Acetaldehyde + NADP+ + H2O <=> Acetate + NADPH + H+ (R00711, EC 1.2.1.-). Catalysed by aldehyde dehydrogenase: M495_11930.
- Ethanol <=> Acetaldehyde. Ethanol + NADP+ <=> Acetaldehyde + NADPH + H+ (R00746, EC 1.1.1.2). Catalysed by alcohol dehydrogenase (NADP+): M495_22360.
- Ethanol <=> Acetaldehyde. Ethanol + NAD+ <=> Acetaldehyde + NADH + H+ (R00754, EC 1.1.1.1). Catalysed by S-(hydroxymethyl)glutathione dehydrogenase / alcohol dehydrogenase: M495_07305; acetaldehyde dehydrogenase / alcohol dehydrogenase: M495_13550; alcohol dehydrogenase, propanol-preferring: adhP (M495_11925); alcohol dehydrogenase: M495_18820.
- D-Glucose 1-phosphate => alpha-D-Glucose. D-Glucose 1-phosphate + H2O <=> alpha-D-Glucose + Orthophosphate (R00947, EC 3.1.3.10). Catalysed by glucose-1-phosphatase: M495_16245; glucose-1-phosphatase: M495_24405.
- D-Glucose 1-phosphate <=> alpha-D-Glucose 6-phosphate (R00959, EC 5.4.2.2). Catalysed by phosphoglucomutase: M495_05575.
- D-Glucose => alpha-D-Glucose 6-phosphate. Protein N(pi)-phospho-L-histidine + D-Glucose <=> Protein histidine + alpha-D-Glucose 6-phosphate (R02738, EC 2.7.1.199). Catalysed by sugar PTS system EIIA component: M495_17770; glucose PTS system EIICB or EIICBA component: M495_09215; maltose/glucose PTS system EIICB component: M495_11260.
- Salicin => Salicin 6-phosphate. Protein N(pi)-phospho-L-histidine + Salicin <=> Protein histidine + Salicin 6-phosphate (R04394, EC 2.7.1.-). Catalysed by beta-glucoside (arbutin/salicin/cellobiose) PTS system EIICB component: M495_02255; sugar PTS system EIIA component: M495_17770.
- Salicin 6-phosphate => beta-D-Glucose 6-phosphate. Salicin 6-phosphate + H2O <=> Salicyl alcohol + beta-D-Glucose 6-phosphate (R05134, EC 3.2.1.86). Catalysed by 6-phospho-beta-glucosidase: M495_08680, M495_23145; 6-phospho-beta-glucosidase: M495_00445, M495_02250, M495_03520, M495_11580, M495_12405, M495_21300.
- Arbutin => Arbutin 6-phosphate. Protein N(pi)-phospho-L-histidine + Arbutin <=> Protein histidine + Arbutin 6-phosphate (R05132, EC 2.7.1.-). Catalysed by beta-glucoside (arbutin/salicin/cellobiose) PTS system EIICB component: M495_02255; sugar PTS system EIIA component: M495_17770.
- Arbutin 6-phosphate => beta-D-Glucose 6-phosphate. Arbutin 6-phosphate + H2O <=> Hydroquinone + beta-D-Glucose 6-phosphate (R05133, EC 3.2.1.86). Catalysed by 6-phospho-beta-glucosidase: M495_08680, M495_23145; 6-phospho-beta-glucosidase: M495_00445, M495_02250, M495_03520, M495_11580, M495_12405, M495_21300.
- Ethanol => Acetaldehyde. Ethanol + Ubiquinone <=> Acetaldehyde + Ubiquinol (R09479, EC 1.1.5.5). Catalysed by alcohol dehydrogenase (quinone), cytochrome c subunit: M495_10390.

## Modules complete in this genome
- Glycolysis, core module involving three-carbon compounds (M00002)
- Gluconeogenesis, oxaloacetate => fructose-6P (M00003)
- Glycolysis (Embden-Meyerhof pathway), glucose => pyruvate (M00001)
- Pyruvate oxidation, pyruvate => acetyl-CoA (M00307)
